Siroheme biosynthesis in Pseudomonas poae

Class: Porphyrin-containing compound metabolism. Proteins placed by automatic annotation (unreviewed entries).

Sub-pathway: precorrin-2 from uroporphyrinogen III
Step 1 of 1: uroporphyrinogen-III C-methyltransferase (EC 2.1.1.107); precorrin-2 dehydrogenase (EC 1.3.1.76); sirohydrochlorin ferrochelatase (EC 4.99.1.4). Genes: cobA (CQZ99_21440, A0A2S9EEB3)
  uroporphyrinogen III + 2 S-adenosyl-L-methionine = precorrin-2 + 2 S-adenosyl-L-homocysteine + H(+) [RHEA:32459]
  precorrin-2 + NAD(+) = sirohydrochlorin + NADH + 2 H(+) [RHEA:15613]
  siroheme + 2 H(+) = sirohydrochlorin + Fe(2+) [RHEA:24360]

Not placed at a step:
Other members. Genes: cobA (CQZ99_15680, A0A2S9ENL2)
